Pentose phosphate pathway in [Clostridium] ultunense Esp

Class: Carbohydrate degradation. Proteins placed by automatic annotation (unreviewed entries).

Sub-pathway: D-glyceraldehyde 3-phosphate and beta-D-fructose 6-phosphate from D-ribose 5-phosphate and D-xylulose 5-phosphate (non-oxidative stage)
Step 2 of 3: transaldolase (EC 2.2.1.2). Genes: ywjH (CUESP1_1183, M1Z758)
  D-sedoheptulose 7-phosphate + D-glyceraldehyde 3-phosphate = D-erythrose 4-phosphate + beta-D-fructose 6-phosphate [RHEA:17053]
